One subsystem of cokagem C.okamuranus carotenoid curated, a genome-scale metabolic model of Cladosiphon okamuranus: 4 reactions and 9 genes.

1. ferrochelatase
   ferroheme b + 2 H+ <-> protoporphyrin IX + Fe2+  (cytosol)
   Genes: (g13940.t1) or (g17044.t1)

2. uroporphyrinogen decarboxylase
   uroporphyrinogen-III + 4 H+ -> coproporphyrinogen III + 4 CO2  (cytosol)
   Genes: (g11592.t1) or (g13190.t1) or (g13187.t1)

3. coproporphyrinogen III oxidase
   coproporphyrinogen III + oxygen + 2 H+ -> protoporphyrinogen IX + 2 CO2 + 2 H2O  (cytosol)
   Genes: (g10277.t1) or (g12517.t1) or (g6261.t1)

4. protoporphyrinogen oxidase
   protoporphyrinogen IX + 3 oxygen -> protoporphyrin IX + 3 hydrogen peroxide  (cytosol)
   Genes: g18713.t1

Genes: g13940.t1, g17044.t1, g18713.t1, g10277.t1, g12517.t1, g6261.t1, g11592.t1, g13190.t1, g13187.t1

Subsystem: superpathway of heme b biosynthesis from uroporphyrinogen-III